Na+-translocating Fd:NADH oxidoreductase in Superficieibacter HKU1

Genome GCF_029319185.1 (Gammaproteobacteria); 6 of 6 orthologous groups present.

- RnfA, Na+-translocating ferredoxin:NAD+ oxidoreductase RNF, RnfA subunit (COG4657; EC 7.2.1.2): P0H77_RS11645 (WP_276157085.1, 193 aa)
  2 reduced [2Fe-2S]-[ferredoxin] + Na(+)(in) + NAD(+) + H(+) = 2 oxidized [2Fe-2S]-[ferredoxin] + Na(+)(out) + NADH
- RnfB, Na+-translocating ferredoxin:NAD+ oxidoreductase RNF, RnfB subunit (COG2878; EC 7.2.1.2): P0H77_RS11650 (WP_276165112.1, 192 aa)
  2 reduced [2Fe-2S]-[ferredoxin] + Na(+)(in) + NAD(+) + H(+) = 2 oxidized [2Fe-2S]-[ferredoxin] + Na(+)(out) + NADH
- RnfC, Na+-translocating ferredoxin:NAD+ oxidoreductase  RNF, RnfC subunit (COG4656; EC 7.2.1.2): P0H77_RS11655 (WP_276157086.1, 706 aa)
  2 reduced [2Fe-2S]-[ferredoxin] + Na(+)(in) + NAD(+) + H(+) = 2 oxidized [2Fe-2S]-[ferredoxin] + Na(+)(out) + NADH
- RnfD, Na+-translocating ferredoxin:NAD+ oxidoreductase  RNF, RnfD subunit (COG4658; EC 7.2.1.2): P0H77_RS11660 (WP_276157087.1, 350 aa)
  2 reduced [2Fe-2S]-[ferredoxin] + Na(+)(in) + NAD(+) + H(+) = 2 oxidized [2Fe-2S]-[ferredoxin] + Na(+)(out) + NADH
- RnfE, Na+-translocating ferredoxin:NAD+ oxidoreductase  RNF, RnfE subunit (COG4660; EC 7.2.1.2): P0H77_RS11670 (WP_276157089.1, 232 aa)
  2 reduced [2Fe-2S]-[ferredoxin] + Na(+)(in) + NAD(+) + H(+) = 2 oxidized [2Fe-2S]-[ferredoxin] + Na(+)(out) + NADH
- RnfG, Na+-translocating ferredoxin:NAD+ oxidoreductase RNF, RnfG subunit (COG4659; EC 7.2.1.2): P0H77_RS11665 (WP_276157088.1, 206 aa)
  2 reduced [2Fe-2S]-[ferredoxin] + Na(+)(in) + NAD(+) + H(+) = 2 oxidized [2Fe-2S]-[ferredoxin] + Na(+)(out) + NADH
